# Fructose and mannose metabolism - Phaeoacremonium minimum
KEGG pathway tmn00051
Organism: Phaeoacremonium minimum (Eukaryotes > Fungi > Ascomycetes > Sordariomycetes)
Projected from a reference pathway through KEGG orthologs, so not all of it need apply to this organism.
Class: Metabolism > Carbohydrate metabolism

[GDP-Man biosynthesis, Man => GDP-Man (module M01015, complete in this genome)]
1) D-Mannose => D-Mannose 6-phosphate. ATP + D-Mannose <=> ADP + D-Mannose 6-phosphate (R01326, EC 2.7.1.1). Catalysed by hexokinase: UCRPA7_1232, UCRPA7_4654, UCRPA7_8591.
2) D-Mannose 6-phosphate <=> D-Mannose 1-phosphate (R01818, EC 5.4.2.8). Catalysed by phosphomannomutase: UCRPA7_3965.
3) D-Mannose 1-phosphate => GDP-mannose. GTP + D-Mannose 1-phosphate <=> Diphosphate + GDP-mannose (R00885, EC 2.7.7.13). Catalysed by mannose-1-phosphate guanylyltransferase: UCRPA7_4671, UCRPA7_7264.

[Further reactions]
* D-Fructose 6-phosphate <=> D-Mannose 6-phosphate. D-Mannose 6-phosphate <=> D-Fructose 6-phosphate (R00772, EC 5.3.1.8). Catalysed by mannose-6-phosphate isomerase: UCRPA7_262.
* D-Fructose => D-Fructose 6-phosphate. ATP + D-Fructose <=> ADP + D-Fructose 6-phosphate (R00760, EC 2.7.1.1). Catalysed by hexokinase: UCRPA7_1232, UCRPA7_4654, UCRPA7_8591.
* D-Fructose 6-phosphate => D-Fructose 1,6-bisphosphate. ATP + D-Fructose 6-phosphate <=> ADP + D-Fructose 1,6-bisphosphate (R00756, EC 2.7.1.11). Catalysed by 6-phosphofructokinase 1: UCRPA7_5395.
* D-Fructose 1,6-bisphosphate => D-Fructose 6-phosphate. D-Fructose 1,6-bisphosphate + H2O <=> D-Fructose 6-phosphate + Orthophosphate (R00762, EC 3.1.3.11). Catalysed by fructose-1,6-bisphosphatase I: UCRPA7_2721.
* D-Fructose 1,6-bisphosphate <=> D-Glyceraldehyde 3-phosphate. D-Fructose 1,6-bisphosphate <=> Glycerone phosphate + D-Glyceraldehyde 3-phosphate (R01068, EC 4.1.2.13). Catalysed by fructose-bisphosphate aldolase, class II: UCRPA7_2032, UCRPA7_438, UCRPA7_7088.
* D-Glyceraldehyde 3-phosphate <=> Glycerone phosphate (R01015, EC 5.3.1.1). Catalysed by triosephosphate isomerase (TIM): UCRPA7_11, UCRPA7_7091.
* D-Fructose 6-phosphate => beta-D-Fructose 2,6-bisphosphate. ATP + D-Fructose 6-phosphate <=> ADP + beta-D-Fructose 2,6-bisphosphate (R13202, EC 2.7.1.105). Catalysed by 6-phosphofructo-2-kinase: UCRPA7_4467.
* beta-D-Fructose 2,6-bisphosphate => D-Fructose 6-phosphate. beta-D-Fructose 2,6-bisphosphate + H2O <=> D-Fructose 6-phosphate + Orthophosphate (R00763, EC 3.1.3.46). Catalysed by 6-phosphofructo-2-kinase / fructose-2,6-biphosphatase 2: UCRPA7_4194; 6-phosphofructo-2-kinase / fructose-2,6-biphosphatase 4: UCRPA7_4933.
* D-Fructose 1-phosphate <=> Glycerone phosphate + D-Glyceraldehyde (R02568, EC 4.1.2.13). Catalysed by fructose-bisphosphate aldolase, class II: UCRPA7_2032, UCRPA7_438, UCRPA7_7088.
* D-Glyceraldehyde => D-Glyceraldehyde 3-phosphate. ATP + D-Glyceraldehyde <=> ADP + D-Glyceraldehyde 3-phosphate (R01059, EC 2.7.1.28). Catalysed by triose/dihydroxyacetone kinase / FAD-AMP lyase (cyclizing): UCRPA7_1104, UCRPA7_6890, UCRPA7_7089.
* 1,4-beta-D-Mannan => D-Mannose. 1,4-beta-D-Mannan + (n-1) H2O <=> n D-Mannose (R01332, EC 3.2.1.78). Catalysed by mannan endo-1,4-beta-mannosidase: UCRPA7_3410, UCRPA7_3741.
* GDP-mannose => 2-(alpha-D-Mannosyl)-3-phosphoglycerate. GDP-mannose + 3-Phospho-D-glycerate <=> GDP + 2-(alpha-D-Mannosyl)-3-phosphoglycerate (R05768, EC 2.4.1.217). Catalysed by mannosyl-3-phosphoglycerate synthase: UCRPA7_732.
* L-Rhamnofuranose => L-Rhamnono-1,4-lactone. L-Rhamnofuranose + NAD+ <=> L-Rhamnono-1,4-lactone + NADH + H+ (R03942, EC 1.1.1.173). Catalysed by L-rhamnose 1-dehydrogenase: UCRPA7_3732, UCRPA7_5029.
* L-Rhamnono-1,4-lactone => L-Rhamnonate. L-Rhamnono-1,4-lactone + H2O <=> L-Rhamnonate (R03772, EC 3.1.1.65). Catalysed by L-rhamnono-1,4-lactonase: UCRPA7_4557.
* L-Rhamnonate => 2-Dehydro-3-deoxy-L-rhamnonate. L-Rhamnonate <=> 2-Dehydro-3-deoxy-L-rhamnonate + H2O (R03774, EC 4.2.1.90). Catalysed by L-rhamnonate dehydratase: UCRPA7_3273, UCRPA7_5027.
* ADP-mannose => D-Mannose 1-phosphate. ADP-mannose + H2O <=> AMP + D-Mannose 1-phosphate (R02677, EC 3.6.1.21). Catalysed by ADP-sugar diphosphatase: UCRPA7_2849.
* D-Sorbitol <=> D-Fructose. D-Sorbitol + NAD+ <=> D-Fructose + NADH + H+ (R00875, EC 1.1.1.14). Catalysed by L-iditol 2-dehydrogenase: UCRPA7_1102, UCRPA7_1353.
* D-Allose 6-phosphate <=> D-Allulose 6-phosphate (R09030, EC 5.3.1.6). Catalysed by ribose 5-phosphate isomerase B: UCRPA7_7090.
* L-Sorbose => D-Sorbitol. D-Sorbitol + NADP+ <=> L-Sorbose + NADPH + H+ (R07346, EC 1.1.1.289). Catalysed by sorbose reductase: UCRPA7_7028.
* L-Rhamnose => L-Rhamnono-1,4-lactone. L-Rhamnose + NADP+ <=> L-Rhamnono-1,4-lactone + NADPH + H+ (R10788, EC 1.1.1.377, 1.1.1.378). Catalysed by L-rhamnose 1-dehydrogenase: UCRPA7_3732, UCRPA7_5029.
* L-Rhamnose => L-Rhamnono-1,4-lactone. L-Rhamnose + NAD+ <=> L-Rhamnono-1,4-lactone + NADH + H+ (R10995, EC 1.1.1.378). Catalysed by L-rhamnose 1-dehydrogenase: UCRPA7_3732, UCRPA7_5029.
* D-Mannitol 1-phosphate <=> D-Fructose 6-phosphate. D-Mannitol 1-phosphate + NAD+ <=> D-Fructose 6-phosphate + NADH + H+ (R00758, EC 1.1.1.17). Catalysed by mannitol-1-phosphate 5-dehydrogenase: UCRPA7_5643.
* Mannitol <=> D-Fructose. Mannitol + NAD+ <=> D-Fructose + NADH + H+ (R00868, EC 1.1.1.67). Catalysed by mannitol 2-dehydrogenase: UCRPA7_4806.
* Mannitol <=> D-Fructose. Mannitol + NADP+ <=> D-Fructose + NADPH + H+ (R00870, EC 1.1.1.138). Catalysed by mannitol 2-dehydrogenase (NADP+): UCRPA7_6057, UCRPA7_8020.

[Modules complete in this genome]
* GDP-Man biosynthesis, Man => GDP-Man (M01015)
* GDP-Man biosynthesis, Fru-6P => GDP-Man (M01000)
